A KEGG organism pathway
Organism: Pseudomonas abietaniphila (Prokaryotes > Bacteria > other Gammaproteobacteria > Pseudomonas)
Derived from the reference map by orthology, which does not show that the pathway is active here.
Only part of this genome's gene assignments is listed here.

[Interactions and regulation (reference wiring, genes placed by orthology)]
  csrA represses expression of tssC.

[Genes]
  trpE (ABDX87_11455): anthranilate synthase component I [K01657; EC 4.1.3.27]
  pilG (ABDX87_12400): twitching motility two-component system response regulator PilG [K02657]
  csrA (ABDX87_21250): carbon storage regulator [K03563]
  csrA (ABDX87_23275): carbon storage regulator [K03563]
  crp (ABDX87_11410): CRP/FNR family transcriptional regulator, cyclic AMP receptor protein [K10914]
  tssC (ABDX87_13055): type VI secretion system protein ImpC [K11900]
  tssC (ABDX87_24835): type VI secretion system protein ImpC [K11900]

Name of this pathway: Biofilm formation - Pseudomonas aeruginosa - Pseudomonas abietaniphila
KEGG pathway pabn02025
Class: Cellular Processes > Cellular community - prokaryotes
